Exchange and demand reactions in Klebsiella quasipneumoniae
Subsystem of Klebsiella_quasipneumoniae_IF2SW_P1 (RamanLab/Metabolic-Modelling-of-the-ISS-Microbiome), a genome-scale metabolic model of Klebsiella quasipneumoniae. It holds 76 reactions.

Boundary reactions, cytosol, enters the system: Protein biosynthesis; RNA transcription; DNA replication.

Boundary reactions, extracellular space, both ways: CO2; Cobinamide; Oxidized glutathione; Lanosterol; L-Leucine; Cl-; Mn2+; GTP; Folate; Nitrite; H2O; CMP; Maltoheptaose; Thiamin; Zn2+; L-Arginine; fe3; L-Threonine; Ala-Gln; D-Glutamate; Cu2+; D-Arabinose; Aminoethanol; N2; meso-2,6-Diaminopimelate; L-Aspartate; Agmatine; L-Tryptophan; Niacin; Deoxyguanosine; H2; D-Alanine; Gly-Gln; Menaquinone 7; L-Phenylalanine; L-Lysine; Riboflavin; Ca2+; L-Asparagine; L-Serine; Myristic acid; N-Acetyl-D-mannosamine; TTP; ocdca; D-fructose-6-phosphate; Urea; K+; met-L-ala-L; Allantoate; Spermidine; S-Adenosyl-L-methionine; CoA; O2; Glycerol-3-phosphate; ddca; Mg; Co2+; L-Valine; dGTP; NADP; L-Histidine; Heme; Phosphate; Sulfate; N-Acetyl-D-glucosamine; PPi; L-Isoleucine; Deoxycytidine; Sucrose; H+; L-Tyrosine; L-alanylglycine.

Boundary reactions, cytosol, leaves the system: Biomass.